Organism: Mycetocola lacteus. Proteins placed by automatic annotation (unreviewed entries).

Sub-pathway: ppGpp from GTP
Step 1 of 2: GTP diphosphokinase (EC 2.7.6.5). Genes: D9V34_09150 (A0A3L7AQX5)
  GTP + ATP = guanosine 3'-diphosphate 5'-triphosphate + AMP [RHEA:22088]

Pathway: ppGpp biosynthesis (purine metabolism) in Mycetocola lacteus.
